EMBL GEMs Alicyclobacillus acidoterrestris ATCC 49025: Cofactor and Prosthetic Group Biosynthesis
Organism: Alicyclobacillus acidoterrestris ATCC 49025
109 reactions and 105 genes.
The model file names no subsystems; reactions are grouped by the subsystem or pathway that their identifiers have in BiGG, VMH, KEGG or MetaCyc, so a group may be only a fragment of its pathway.

1. Acyl-carrier protein synthase, EC 2.7.8.7
   Apoprotein + CoA → Acyl carrier protein + H+ + Adenosine 3',5'-bisphosphate  (cytosol)
   Genes: WP_021297376.1

2. 4-aminobenzoate synthase, EC 4.1.3.38
   4-amino-4-deoxychorismate → 4-Aminobenzoate + H+ + Pyruvate  (cytosol)
   Genes: WP_051189675.1

3. Dihydropteroate synthase, EC 2.5.1.15
   4-Aminobenzoate + 6-hydroxymethyl-dihydropterin pyrophosphate → Dihydropteroate + Diphosphate  (cytosol)
   Genes: WP_031217596.1

4. Dihydrofolate synthase, EC 6.3.2.17
   ATP + Dihydropteroate + L-Glutamate → ADP + 7,8-Dihydrofolate + H+ + Phosphate  (cytosol)
   Genes: WP_021295721.1 or WP_021296987.1

5. Dihydrofolate reductase, EC 1.5.1.3
   7,8-Dihydrofolate + H+ + NADPH ⇌ NADP+ + 5,6,7,8-Tetrahydrofolate  (cytosol)

6. 1-deoxy-D-xylulose 5-phosphate synthase, EC 2.2.1.7
   Glyceraldehyde 3-phosphate + H+ + Pyruvate → CO2 + 1-deoxy-D-xylulose 5-phosphate  (cytosol)
   Genes: WP_021295658.1 or WP_031218361.1

7. 1-deoxy-D-xylulose reductoisomerase, EC 1.1.1.267
   1-deoxy-D-xylulose 5-phosphate + H+ + NADPH → 2-C-methyl-D-erythritol 4-phosphate + NADP+  (cytosol)
   Genes: WP_021296433.1

8. 2-C-methyl-D-erythritol 4-phosphate cytidylyltransferase, EC 2.7.7.60
   2-C-methyl-D-erythritol 4-phosphate + CTP + H+ → 4-(cytidine 5'-diphospho)-2-C-methyl-D-erythritol + Diphosphate  (cytosol)
   Genes: WP_021296592.1

9. 4-(cytidine 5'-diphospho)-2-C-methyl-D-erythritol kinase, EC 2.7.1.148
   4-(cytidine 5'-diphospho)-2-C-methyl-D-erythritol + ATP → 2-phospho-4-(cytidine 5'-diphospho)-2-C-methyl-D-erythritol + ADP + H+  (cytosol)
   Genes: WP_081653882.1

10. 2-C-methyl-D-erythritol 2,4-cyclodiphosphate synthase, EC 4.6.1.12
   2-phospho-4-(cytidine 5'-diphospho)-2-C-methyl-D-erythritol → 2-C-methyl-D-erythritol 2,4-cyclodiphosphate + CMP  (cytosol)
   Genes: WP_031218667.1

11. 2C-methyl-D-erythritol 2,4 cyclodiphosphate dehydratase
   2-C-methyl-D-erythritol 2,4-cyclodiphosphate + NADH → 1-hydroxy-2-methyl-2-(E)-butenyl 4-diphosphate + H2O + NAD+  (cytosol)
   Genes: WP_021297609.1

12. 1-hydroxy-2-methyl-2-(E)-butenyl 4-diphosphate reductase (dmpp), EC 1.17.1.2
   H+ + 1-hydroxy-2-methyl-2-(E)-butenyl 4-diphosphate + NADH → Dimethylallyl diphosphate + H2O + NAD+  (cytosol)
   Genes: WP_021297107.1 or WP_021298054.1

13. Dimethylallyltranstransferase, EC 2.5.1.1
   Dimethylallyl diphosphate + Isopentenyl diphosphate → Geranyl diphosphate + Diphosphate  (cytosol)
   Genes: WP_081654012.1

14. Geranyltranstransferase, EC 2.5.1.10
   Geranyl diphosphate + Isopentenyl diphosphate → Farnesyl diphosphate + Diphosphate  (cytosol)
   Genes: WP_021295960.1 or WP_081654012.1

15. Heme O synthase, EC 2.5.1.-
   Farnesyl diphosphate + H2O + Protoheme → Heme O + Diphosphate  (cytosol)
   Genes: WP_021294788.1

16. Octaprenyl pyrophosphate synthase, EC 2.5.1.90
   Farnesyl diphosphate + 5 Isopentenyl diphosphate → All-trans-Octaprenyl diphosphate + 5 Diphosphate  (cytosol)

17. 1,4-dihydroxy-2-naphthoate octaprenyltransferase
   1,4-Dihydroxy-2-naphthoate + All-trans-Octaprenyl diphosphate → 2-Demethylmenaquinone 8 + CO2 + H+ + Diphosphate  (cytosol)

18. S-adenosylmethione:2-demethylmenaquinone methyltransferase
   2-Demethylmenaquinone 8 + S-Adenosyl-L-methionine → S-Adenosyl-L-homocysteine + H+ + Menaquinone 8  (cytosol)
   Genes: WP_021298276.1 or WP_040441817.1

19. L-aspartate oxidase
   L-Aspartate + Menaquinone 8 → H+ + Iminoaspartate + Menaquinol 8  (cytosol)
   Genes: WP_021296550.1

20. Quinolinate synthase, EC 2.5.1.72
   Dihydroxyacetone phosphate + Iminoaspartate → 2 H2O + Phosphate + Quinolinate  (cytosol)
   Genes: WP_021296552.1

21. Nicotinate-nucleotide diphosphorylase (carboxylating), EC 2.4.2.19
   2 H+ + 5-Phospho-alpha-D-ribose 1-diphosphate + Quinolinate → CO2 + Nicotinate D-ribonucleotide + Diphosphate  (cytosol)
   Genes: WP_081654089.1

22. Undecaprenyl diphosphate synthase, EC 2.5.1, 2.5.1.31, 2.5.1.
   Farnesyl diphosphate + 8 Isopentenyl diphosphate → 8 Diphosphate + Undecaprenyl diphosphate  (cytosol)
   Genes: WP_021296435.1

23. Isopentenyl-diphosphate D-isomerase, EC 5.3.3.2
   Isopentenyl diphosphate ⇌ Dimethylallyl diphosphate  (cytosol)
   Genes: WP_021295510.1 or WP_031218359.1

24. 1-hydroxy-2-methyl-2-(E)-butenyl 4-diphosphate reductase (ipdp), EC 1.17.1.2
   H+ + 1-hydroxy-2-methyl-2-(E)-butenyl 4-diphosphate + NADH → H2O + Isopentenyl diphosphate + NAD+  (cytosol)
   Genes: WP_021297107.1 or WP_021298054.1

25. Pyridoxine 5'-phosphate synthase
   1-deoxy-D-xylulose 5-phosphate + NAD+ + O-Phospho-4-hydroxy-L-threonine → CO2 + H+ + 2 H2O + NADH + Pyridoxine 5'-phosphate + Phosphate  (cytosol)
   Genes: WP_051189307.1

26. Pyridoxine 5'-phosphate oxidase, EC 1.4.3.5
   O2 + Pyridoxine 5'-phosphate → Hydrogen peroxide + Pyridoxal 5'-phosphate  (cytosol)
   Genes: WP_021297377.1

27. D-alanine transaminase
   D-Alanine + Pyridoxal 5'-phosphate → Pyridoxamine 5'-phosphate + Pyruvate  (cytosol)

28. Hypothetical enyme, EC 3.1.3.74
   H2O + Pyridoxamine 5'-phosphate → Phosphate + Pyridoxamine  (cytosol)
   Genes: WP_021295131.1

29. Pyridoxamine kinase, EC 2.7.1.35
   ATP + Pyridoxamine → ADP + H+ + Pyridoxamine 5'-phosphate  (cytosol)

30. Pyridoxamine 5'-phosphate oxidase, EC 1.4.3.5
   H2O + O2 + Pyridoxamine 5'-phosphate → Hydrogen peroxide + Ammonium + Pyridoxal 5'-phosphate  (cytosol)
   Genes: WP_021297377.1

31. Pyridoxal 5-phosphate phosphatase, EC 3.1.3.74
   H2O + Pyridoxal 5'-phosphate → Phosphate + Pyridoxal  (cytosol)
   Genes: WP_021295131.1 or WP_021295178.1 or WP_021296504.1

32. Pyridoxal kinase, EC 2.7.1.35
   ATP + Pyridoxal → ADP + H+ + Pyridoxal 5'-phosphate  (cytosol)

33. Pyridoxine 5-phosphate phosphatase, EC 3.1.3.74
   H2O + Pyridoxine 5'-phosphate → Phosphate + Pyridoxine  (cytosol)
   Genes: WP_021295131.1 or WP_021296504.1

34. Thiazole phosphate synthesis
   ATP + L-Cysteine + 1-deoxy-D-xylulose 5-phosphate + L-Tyrosine → 4-Methyl-5-(2-phosphoethyl)-thiazole + L-Alanine + AMP + CO2 + H+ + H2O + Diphosphate + 4-Hydroxy-benzyl alcohol  (cytosol)
   Genes: WP_021298605.1 or (WP_021297422.1 and WP_021298609.1)

35. Thiamine-phosphate diphosphorylase, EC 2.5.1.3
   2-Methyl-4-amino-5-hydroxymethylpyrimidine diphosphate + 4-Methyl-5-(2-phosphoethyl)-thiazole + H+ → Diphosphate + Thiamin monophosphate  (cytosol)
   Genes: WP_021298610.1 or WP_031218846.1

36. Thiamine-phosphate kinase, EC 2.7.4.16
   ATP + Thiamin monophosphate → ADP + Thiamine diphosphate  (cytosol)
   Genes: WP_021297396.1

37. Thiazole phosphate synthesis
   ATP + Dehydroglycine + 1-deoxy-D-xylulose 5-phosphate + H+ + IscS with bound sulfur + NADPH → 4-Methyl-5-(2-phosphoethyl)-thiazole + AMP + CO2 + 2 H2O + IscS sulfur acceptor protein + NADP+ + Diphosphate  (cytosol)
   Genes: WP_021298586.1 and WP_021298606.1 and WP_021298609.1 and WP_021298610.1

38. ISC Cysteine desulfuration
   L-Cysteine + IscS sulfur acceptor protein → L-Alanine + IscS with bound sulfur  (cytosol)
   Genes: WP_021298586.1 or WP_051189536.1

39. S-adenosylmethione:2-demthylmenaquinole methyltransferase (menaquinone 8), EC 2.1.1.163
   2-Demethylmenaquinol 8 + S-Adenosyl-L-methionine → S-Adenosyl-L-homocysteine + H+ + Menaquinol 8  (cytosol)
   Genes: WP_021295597.1 or WP_040441817.1

40. Aspartate 1-decarboxylase, EC 4.1.1.15
   L-Aspartate + H+ → Beta-Alanine + CO2  (cytosol)
   Genes: WP_021298245.1 or WP_031218803.1

41. Pantothenate synthase, EC 6.3.2.1
   Beta-Alanine + ATP + (R)-Pantoate → AMP + H+ + (R)-Pantothenate + Diphosphate  (cytosol)
   Genes: WP_031218809.1

42. Pantothenate kinase, EC 2.7.1.33
   ATP + (R)-Pantothenate → D-4'-Phosphopantothenate + ADP + H+  (cytosol)
   Genes: WP_021294622.1 or WP_021297040.1 or WP_021298130.1

43. L-aspartate oxidase
   L-Aspartate + Ubiquinone-8 → H+ + Iminoaspartate + Ubiquinol-8  (cytosol)
   Genes: WP_021296550.1

44. L-aspartate oxidase, EC 1.5.99
   L-Aspartate + Fumarate → H+ + Iminoaspartate + Succinate  (cytosol)
   Genes: WP_021296550.1

45. L-aspartate oxidase, EC 1.4.3.16
   L-Aspartate + O2 → H+ + Hydrogen peroxide + Iminoaspartate  (cytosol)
   Genes: WP_021296550.1

46. Biotin synthase, EC 2.8.1.6
   Dethiobiotin + 2 Sulfur ⇌ Biotin + Hydrogen sulfide  (cytosol)

47. 3,4-Dihydroxy-2-butanone-4-phosphate synthase, EC 4.1.99.12
   D-Ribulose 5-phosphate → 3,4-dihydroxy-2-butanone 4-phosphate + Formate + H+  (cytosol)
   Genes: WP_021296251.1

48. Riboflavin synthase, EC 2.5.1.78
   4-(1-D-Ribitylamino)-5-aminouracil + 3,4-dihydroxy-2-butanone 4-phosphate → 6,7-Dimethyl-8-(1-D-ribityl)lumazine + 2 H2O + Phosphate  (cytosol)
   Genes: WP_021296250.1 or WP_021296252.1 or (WP_021296250.1 and WP_021296252.1)

49. Riboflavin synthase, EC 2.5.1.9
   2 6,7-Dimethyl-8-(1-D-ribityl)lumazine → 4-(1-D-Ribitylamino)-5-aminouracil + Riboflavin  (cytosol)
   Genes: WP_021296250.1 or (WP_021296250.1 and WP_021296252.1)

50. Riboflavin kinase, EC 2.7.1.26
   ATP + Riboflavin → ADP + FMN + H+  (cytosol)
   Genes: WP_021296421.1

51. FMN adenylyltransferase, EC 2.7.7.2
   ATP + FMN + H+ → FAD + Diphosphate  (cytosol)
   Genes: WP_021296421.1

52. FMN reductase, EC 1.5.1.42
   FMN + H+ + NADH → Reduced FMN + NAD+  (cytosol)
   Genes: WP_021296686.1 or WP_021298371.1

53. FMN reductase, EC 1.5.1.39
   FMN + H+ + NADPH → Reduced FMN + NADP+  (cytosol)
   Genes: WP_021296686.1

54. Erythrose 4-phosphate dehydrogenase, EC 1.2.1.72
   D-Erythrose 4-phosphate + H2O + NAD+ ⇌ 4-Phospho-D-erythronate + 2 H+ + NADH  (cytosol)
   Genes: WP_021297036.1

55. Erythronate 4-phosphate (4per) dehydrogenase, EC 1.1.1.290
   4-Phospho-D-erythronate + NAD+ ⇌ H+ + NADH + 2-Oxo-3-hydroxy-4-phosphobutanoate  (cytosol)

56. O-Phospho-4-hydroxy-L-threonine:2-oxoglutarate aminotransferase, EC 2.6.1.52
   L-Glutamate + 2-Oxo-3-hydroxy-4-phosphobutanoate ⇌ 2-Oxoglutarate + O-Phospho-4-hydroxy-L-threonine  (cytosol)

57. FAD reductase, EC 1.5.1.45
   FAD + H+ + NADH → FADH2 + NAD+  (cytosol)
   Genes: WP_021297731.1

58. GTP cyclohydrolase I, EC 3.5.4.16
   GTP + H2O → 2-Amino-4-hydroxy-6-(erythro-1,2,3-trihydroxypropyl)dihydropteridine triphosphate + Formate + H+  (cytosol)
   Genes: WP_031218907.1 or WP_031219213.1

59. Dihydroneopterin triphosphate pyrophosphatase, EC 3.6.1.67
   2-Amino-4-hydroxy-6-(erythro-1,2,3-trihydroxypropyl)dihydropteridine triphosphate + H2O → Dihydroneopterin monophosphate + H+ + Diphosphate  (cytosol)
   Genes: WP_021295976.1

60. Dihydroneopterin monophosphate dephosphorylase, EC 3.6.1.-
   Dihydroneopterin monophosphate + H2O → Dihydroneopterin + Phosphate  (cytosol)
   Genes: WP_021295976.1 or WP_081653888.1

61. Dihydroneopterin aldolase reversible, EC 4.1.2.25
   Dihydroneopterin ⇌ 6-hydroxymethyl dihydropterin + Glycolaldehyde  (cytosol)
   Genes: WP_021296805.1

62. 6-hydroxymethyl-dihydropterin pyrophosphokinase, EC 2.7.6.3
   6-hydroxymethyl dihydropterin + ATP → 6-hydroxymethyl-dihydropterin pyrophosphate + AMP + H+  (cytosol)
   Genes: WP_021294619.1

63. GTP cyclohydrolase II (25drapp), EC 3.5.4.25
   GTP + 3 H2O → 2,5-Diamino-6-(ribosylamino)-4-(3H)-pyrimidinone 5'-phosphate + Formate + 2 H+ + Diphosphate  (cytosol)
   Genes: WP_021296251.1

64. Diaminohydroxyphosphoribosylaminopryrimidine deaminase (25drapp), EC 3.5.4.26
   2,5-Diamino-6-(ribosylamino)-4-(3H)-pyrimidinone 5'-phosphate + H+ + H2O → 5-Amino-6-(5'-phosphoribosylamino)uracil + Ammonium  (cytosol)
   Genes: WP_021296253.1

65. 5-amino-6-(5-phosphoribosylamino)uracil reductase, EC 1.1.1.193
   5-Amino-6-(5'-phosphoribosylamino)uracil + H+ + NADPH → 5-Amino-6-(5'-phosphoribitylamino)uracil + NADP+  (cytosol)
   Genes: WP_021296253.1 or (WP_021296250.1 and WP_021296252.1)

66. Pyrimidine phosphatase, EC 3.1.3.-
   5-Amino-6-(5'-phosphoribitylamino)uracil + H2O → 4-(1-D-Ribitylamino)-5-aminouracil + Phosphate  (cytosol)
   Genes: WP_021296250.1 and WP_021296252.1

67. GTP diphosphokinase, EC 2.7.6.5
   ATP + GTP → AMP + Guanosine 3'-diphosphate 5'-triphosphate + H+  (cytosol)
   Genes: WP_021295056.1

68. Guanosine 3'-diphosphate 5'-triphosphate 3'-diphosphatase, EC 3.1.7.2
   Guanosine 3'-diphosphate 5'-triphosphate + H2O → GTP + Diphosphate  (cytosol)

69. Hydroxyethylthiazole kinase, EC 2.7.1.50
   4-Methyl-5-(2-hydroxyethyl)-thiazole + ATP → 4-Methyl-5-(2-phosphoethyl)-thiazole + ADP + H+  (cytosol)
   Genes: WP_031218844.1

70. Hydroxymethylpyrimidine kinase (ATP), EC 2.7.1.49
   4-Amino-5-hydroxymethyl-2-methylpyrimidine + ATP → 4-Amino-2-methyl-5-phosphomethylpyrimidine + ADP + H+  (cytosol)
   Genes: WP_031218846.1

71. Phosphomethylpyrimidine kinase, EC 2.7.4.7
   4-Amino-2-methyl-5-phosphomethylpyrimidine + ATP → 2-Methyl-4-amino-5-hydroxymethylpyrimidine diphosphate + ADP  (cytosol)
   Genes: WP_031218846.1

72. 2-Methyl-4-amino-5-hydroxymethylpyrimidine diphosphatase
   2-Methyl-4-amino-5-hydroxymethylpyrimidine diphosphate + H2O → 4-Amino-2-methyl-5-phosphomethylpyrimidine + H+ + Phosphate  (cytosol)
   Genes: WP_021295178.1

73. Isochorismate synthase, EC 5.4.4.2
   Chorismate ⇌ Isochorismate  (cytosol)
   Genes: WP_021295344.1

74. Isochorismatase, EC 3.3.2.1
   H2O + Isochorismate → 2,3-Dihydro-2,3-dihydroxybenzoate + Pyruvate  (cytosol)
   Genes: WP_081653902.1

75. 2,3-dihydro-2,3-dihydroxybenzoate dehydrogenase, EC 1.3.1.28
   2,3-Dihydro-2,3-dihydroxybenzoate + NAD+ ⇌ 2,3-Dihydroxybenzoate + H+ + NADH  (cytosol)
   Genes: WP_021296559.1

76. 2,3-dihydroxybenzoate adenylate synthase, EC 2.7.7.58
   2,3-Dihydroxybenzoate + ATP + H+ → (2,3-Dihydroxybenzoyl)adenylate + Diphosphate  (cytosol)

77. Enterochelin synthase
   3 (2,3-Dihydroxybenzoyl)adenylate + 3 L-seryl-AMP → 6 AMP + Enterochelin + 6 H+  (cytosol)

78. 2,3-dihydroxybenzoate adenylate synthase, EC 2.7.7.58
   2,3-Dihydroxybenzoate + ATP → (2,3-Dihydroxybenzoyl)adenylate + Diphosphate  (cytosol)

79. 3-methyl-2-oxobutanoate hydroxymethyltransferase, EC 2.1.2.11
   3-Methyl-2-oxobutanoate + H2O + 5,10-Methylenetetrahydrofolate → 2-Dehydropantoate + 5,6,7,8-Tetrahydrofolate  (cytosol)
   Genes: WP_021296926.1

80. 2-dehydropantoate 2-reductase, EC 1.1.1.169
   2-Dehydropantoate + H+ + NADPH → NADP+ + (R)-Pantoate  (cytosol)
   Genes: WP_021296992.1 or WP_021298154.1 or WP_031217888.1

81. NAD diphosphatase, EC 3.6.1.9
   H2O + NAD+ → AMP + 2 H+ + NMN  (cytosol)
   Genes: WP_031219077.1 or WP_081654035.1

82. Nicotinamide-nucleotide adenylyltransferase, EC 2.7.7.18
   ATP + H+ + NMN → NAD+ + Diphosphate  (cytosol)
   Genes: WP_031218948.1

83. NAD kinase, EC 2.7.1.23
   ATP + NAD+ → ADP + H+ + NADP+  (cytosol)
   Genes: WP_021295655.1

84. NAD synthase (nh3), EC 6.3.1.5
   ATP + Deamino-NAD+ + Ammonium → AMP + H+ + NAD+ + Diphosphate  (cytosol)
   Genes: WP_021298383.1 and WP_031219252.1

85. Nmn hydrolysis, EC 3.1.3.5
   H2O + NMN → Phosphate + N Ribosylnicotinamide C11H15N2O5  (extracellular space)
   Genes: WP_021297227.1

86. Nicotinamidase, EC 3.5.1.19
   H2O + Nicotinamide → Nicotinate + Ammonium  (cytosol)
   Genes: WP_021297359.1 or WP_021297559.1 or WP_021298115.1

87. Phosphopantothenoylcysteine decarboxylase, EC 4.1.1.36
   N-((R)-4-Phosphopantothenoyl)-L-cysteine + H+ → CO2 + Pantetheine 4'-phosphate  (cytosol)
   Genes: WP_021295443.1

88. Pantetheine-phosphate adenylyltransferase, EC 2.7.7.3
   ATP + H+ + Pantetheine 4'-phosphate → Dephospho-CoA + Diphosphate  (cytosol)
   Genes: WP_021295467.1

89. Dephospho-CoA kinase, EC 2.7.1.24
   ATP + Dephospho-CoA → ADP + CoA + H+  (cytosol)
   Genes: WP_040441215.1

90. Ribosylnicotinamide kinase, EC 2.7.1.22
   ATP + N Ribosylnicotinamide C11H15N2O5 → ADP + H+ + NMN  (cytosol)
   Genes: WP_021297077.1

91. (L-seryl)adenylate synthase
   ATP + H+ + L-Serine ⇌ Diphosphate + L-seryl-AMP  (cytosol)
   Genes: WP_021296574.1

92. O-succinylbenzoate-CoA synthase, EC 4.2.1.113
   2-Succinyl-6-hydroxy-2,4-cyclohexadiene-1-carboxylate → H2O + O-Succinylbenzoate  (cytosol)
   Genes: WP_021297825.1

93. O-succinylbenzoate-CoA ligase, EC 6.2.1.26
   ATP + CoA + O-Succinylbenzoate → AMP + Diphosphate + O-Succinylbenzoyl-CoA  (cytosol)
   Genes: WP_021295345.1

94. Naphthoate synthase, EC 4.1.3.36
   O-Succinylbenzoyl-CoA → CoA + 1,4-Dihydroxy-2-naphthoate  (cytosol)
   Genes: WP_021295346.1

95. Tyrosine lyase, EC 4.1.99.19
   S-Adenosyl-L-methionine + NADPH + L-Tyrosine → P-Cresol + 5'-Deoxyadenosine + Dehydroglycine + H+ + L-Methionine + NADP+  (cytosol)
   Genes: WP_021298605.1

96. 5'-deoxyadenosine nuclosidase
   5'-Deoxyadenosine + H2O → 5'-deoxyribose + Adenine  (cytosol)

97. Coproporphyrinogen oxidase (O2 required), EC 1.3.3.3
   Coproporphyrinogen III + 2 H+ + O2 → 2 CO2 + 2 H2O + Protoporphyrinogen IX  (cytosol)
   Genes: WP_031217918.1

98. Protoporphyrinogen oxidase (aerobic), EC 1.3.3.4
   1.5 O2 + Protoporphyrinogen IX → 3 H2O + Protoporphyrin  (cytosol)
   Genes: WP_021295067.1 or WP_021296808.1

99. Ferrochelatase, EC 4.99.1.1
   Fe2+ + Protoporphyrin → 2 H+ + Protoheme  (cytosol)
   Genes: WP_021295068.1

100. Glutamate-1-semialdehyde aminotransferase, EC 5.4.3.8
   L-Glutamate 1-semialdehyde ⇌ 5-Amino-4-oxopentanoate  (cytosol)
   Genes: WP_021295726.1 or WP_031217728.1

101. Porphobilinogen synthase, EC 4.2.1.24
   2 5-Amino-4-oxopentanoate → H+ + 2 H2O + Porphobilinogen  (cytosol)
   Genes: WP_021295727.1

102. Hydroxymethylbilane synthase, EC 4.3.1.8
   H2O + 4 Porphobilinogen → Hydroxymethylbilane + 4 Ammonium  (cytosol)
   Genes: WP_031218212.1

103. Uroporphyrinogen-III synthase, EC 4.2.1.75
   Hydroxymethylbilane → H2O + Uroporphyrinogen III  (cytosol)
   Genes: WP_021295728.1 or WP_021295937.1 or WP_021297824.1

104. Uroporphyrinogen methyltransferase, EC 2.1.1.107
   2 S-Adenosyl-L-methionine + Uroporphyrinogen III → 2 S-Adenosyl-L-homocysteine + Dihydrosirohydrochlorin + H+  (cytosol)
   Genes: WP_021295937.1 or WP_021298341.1

105. Sirohydrochlorin dehydrogenase (NAD), EC 1.3.1.76
   Dihydrosirohydrochlorin + NAD+ → H+ + NADH + Sirohydrochlorin  (cytosol)
   Genes: WP_021295940.1 or WP_021298341.1

106. Sirohydrochlorin ferrochelatase, EC 4.99.1.4
   Fe2+ + Sirohydrochlorin → 3 H+ + Siroheme  (cytosol)
   Genes: WP_021295940.1 or WP_021298341.1

107. Uroporphyrinogen decarboxylase (uroporphyrinogen III), EC 4.1.1.37
   4 H+ + Uroporphyrinogen III → 4 CO2 + Coproporphyrinogen III  (cytosol)
   Genes: WP_021295069.1

108. Glutamyl-tRNA reductase, EC 1.2.1.70
   L-Glutamyl-tRNA(Glu) + H+ + NADPH → L-Glutamate 1-semialdehyde + NADP+ + TRNA (Glu)  (cytosol)
   Genes: WP_021295731.1

109. Glutamyl-tRNA synthetase, EC 6.1.1.24
   ATP + L-Glutamate + TRNA (Glu) → AMP + L-Glutamyl-tRNA(Glu) + Diphosphate  (cytosol)
   Genes: WP_021295753.1 or WP_021296594.1

Genes: WP_021295178.1, WP_021297376.1, WP_051189675.1, WP_021295597.1, WP_040441817.1, WP_021298276.1, WP_021296253.1, WP_021296250.1, WP_021296252.1, WP_021298245.1, WP_031218803.1, WP_021296550.1, WP_081653882.1, WP_031217918.1, WP_021296251.1, WP_021296559.1, WP_021295721.1, WP_021296987.1, WP_021296805.1, WP_031217596.1, WP_081654012.1, WP_021297107.1, WP_021298054.1, WP_021295976.1, WP_081653888.1, WP_040441215.1, WP_021296992.1, WP_021298154.1, WP_031217888.1, WP_021296433.1, WP_021295658.1, WP_031218361.1, WP_021297036.1, WP_021297731.1, WP_021295068.1, WP_021296421.1, WP_021296686.1, WP_021298371.1, WP_021295726.1, WP_031217728.1, WP_021295731.1, WP_021295753.1, WP_021296594.1, WP_021295960.1, WP_031218907.1, WP_031219213.1, WP_021295056.1, WP_021294788.1, WP_031218844.1, WP_031218212.1, WP_031218846.1, WP_021294619.1, WP_021295131.1, WP_021295344.1, WP_081653902.1, WP_021298586.1, WP_051189536.1, WP_021295510.1, WP_031218359.1, WP_021297609.1, WP_031218667.1, WP_021296592.1, WP_021296926.1, WP_031219077.1, WP_081654035.1, WP_021295655.1, WP_021298383.1, WP_031219252.1, WP_031218948.1, WP_021297227.1, WP_021297359.1, WP_021297559.1, WP_021298115.1, WP_081654089.1, WP_021295346.1, WP_031218809.1, WP_021297377.1, WP_051189307.1, WP_021296504.1, WP_021294622.1, WP_021297040.1, WP_021298130.1, WP_021295727.1, WP_021295443.1, WP_021295067.1, WP_021296808.1, WP_021295467.1, WP_021296552.1, WP_021297077.1, WP_021296574.1, WP_021295940.1, WP_021298341.1, WP_021295345.1, WP_021297825.1, WP_021298605.1, WP_021297422.1, WP_021298609.1, WP_021298606.1, WP_021298610.1, WP_021297396.1, WP_021296435.1, WP_021295937.1, WP_021295728.1, WP_021297824.1, WP_021295069.1